Mitochondrial fatty acid beta-oxidation in Nothocercus julius

Class: Lipid metabolism. Proteins placed by automatic annotation (unreviewed entries).

Member: medium-chain acyl-CoA dehydrogenase (EC 1.3.8.7). Genes: Acadm (NOTJUL_R07645, A0A7K7W9X7)
  hexanoyl-CoA + oxidized [electron-transfer flavoprotein] + H(+) = (2E)-hexenoyl-CoA + reduced [electron-transfer flavoprotein] [RHEA:43464]
  oxidized [electron-transfer flavoprotein] + hexadecanoyl-CoA + H(+) = (2E)-hexadecenoyl-CoA + reduced [electron-transfer flavoprotein] [RHEA:43448]
  tetradecanoyl-CoA + oxidized [electron-transfer flavoprotein] + H(+) = (2E)-tetradecenoyl-CoA + reduced [electron-transfer flavoprotein] [RHEA:47316]
  dodecanoyl-CoA + oxidized [electron-transfer flavoprotein] + H(+) = (2E)-dodecenoyl-CoA + reduced [electron-transfer flavoprotein] [RHEA:47296]
  a medium-chain 2,3-saturated fatty acyl-CoA + oxidized [electron-transfer flavoprotein] + H(+) = a medium-chain (2E)-enoyl-CoA + reduced [electron-transfer flavoprotein] [RHEA:14477]
  pentanoyl-CoA + oxidized [electron-transfer flavoprotein] + H(+) = (2E)-pentenoyl-CoA + reduced [electron-transfer flavoprotein] [RHEA:43456]
  decanoyl-CoA + oxidized [electron-transfer flavoprotein] + H(+) = (2E)-decenoyl-CoA + reduced [electron-transfer flavoprotein] [RHEA:48176]
  octanoyl-CoA + oxidized [electron-transfer flavoprotein] + H(+) = (2E)-octenoyl-CoA + reduced [electron-transfer flavoprotein] [RHEA:48180]
